Pathway: C5-Branched dibasic acid metabolism - Saccharomonospora xinjiangensis
KEGG pathway sacc00660
Organism: Saccharomonospora xinjiangensis (Prokaryotes > Bacteria > Actinomycetota > Saccharomonospora)
The steps and any description are KEGG's general ones. This genome's genes are matched to them by orthology.
Class: Metabolism > Carbohydrate metabolism

## Isoleucine biosynthesis, pyruvate => 2-oxobutanoate (module M00535, partly present)
(1) Pyruvate => (R)-2-Methylmalate. Reaction R07399. No gene is listed for this step.
(2) (R)-2-Methylmalate <=> 2-Methylmaleate. (R)-2-Methylmalate <=> 2-Methylmaleate + H2O (R03896, EC 4.2.1.35). Catalysed by 3-isopropylmalate/(R)-2-methylmalate dehydratase large subunit: leuC (EYD13_04935); 3-isopropylmalate/(R)-2-methylmalate dehydratase small subunit: leuD (EYD13_04940).
(3) 2-Methylmaleate <=> D-erythro-3-Methylmalate. 2-Methylmaleate + H2O <=> D-erythro-3-Methylmalate (R03898, EC 4.2.1.35). Catalysed by 3-isopropylmalate/(R)-2-methylmalate dehydratase large subunit: leuC; 3-isopropylmalate/(R)-2-methylmalate dehydratase small subunit: leuD.
(4) D-erythro-3-Methylmalate <=> 2-Oxobutanoate. 2-Oxobutanoate + CO2 + NADH + H+ <=> D-erythro-3-Methylmalate + NAD+ (R00994, EC 1.1.1.85). Catalysed by 3-isopropylmalate dehydrogenase: leuB (EYD13_04885).

## Further reactions
* Pyruvate => (S)-2-Acetolactate. (S)-2-Acetolactate + CO2 <=> 2 Pyruvate (R00226, EC 2.2.1.6). Catalysed by acetolactate synthase I/II/III large subunit: ilvB1 (EYD13_04845), mdlC (EYD13_08655), ilvI (EYD13_16725), ilvX (EYD13_16790); acetolactate synthase I/III small subunit: ilvH (EYD13_04850).
* Itaconate <=> Itaconyl-CoA. ATP + Itaconate + CoA <=> ADP + Orthophosphate + Itaconyl-CoA (R02404, EC 6.2.1.5). Catalysed by succinyl-CoA synthetase alpha subunit: sucD1 (EYD13_02760); succinyl-CoA synthetase beta subunit: sucC (EYD13_02755).
